MapMan bin: Protein modification > lipidation > glycophosphatidylinositol (GPI) anchor addition > GPI pre-assembly > mannosyltransferase-II (PIG-V)
Species: Triticum aestivum
Database: MapMan bin assignment (PLAZA 5.0)
Identifier: 18.3.4.1.4
Parent bin: Protein modification > lipidation > glycophosphatidylinositol (GPI) anchor addition > GPI pre-assembly

Genes assigned to this bin (3):
- LOC123054574 (GPI mannosyltransferase 2)
- LOC123046727 (GPI mannosyltransferase 2)
- LOC123190438 (GPI mannosyltransferase 2)
